Organism: Paraburkholderia aromaticivorans. Proteins placed by automatic annotation (unreviewed entries).

Sub-pathway: 1-deoxy-D-xylulose 5-phosphate from D-glyceraldehyde 3-phosphate and pyruvate
Step 1 of 1: 1-deoxy-D-xylulose-5-phosphate synthase (EC 2.2.1.7). Genes: dxs (CJU94_29535, A0A248VT82)
  D-glyceraldehyde 3-phosphate + pyruvate + H(+) = 1-deoxy-D-xylulose 5-phosphate + CO2 [RHEA:12605]

Pathway: 1-deoxy-D-xylulose 5-phosphate biosynthesis (metabolic intermediate biosynthesis) in Paraburkholderia aromaticivorans.
